L-arginine biosynthesis in Legionella rubrilucens

Class: Amino-acid biosynthesis. Proteins placed by automatic annotation (unreviewed entries).

Sub-pathway: N(2)-acetyl-L-ornithine from L-glutamate
Step 4 of 4: acetylornithine transaminase (EC 2.6.1.11). Genes: argD (Lrub_2586, A0A0W0XM69)
  N(2)-acetyl-L-ornithine + 2-oxoglutarate = N-acetyl-L-glutamate 5-semialdehyde + L-glutamate [RHEA:18049]

Sub-pathway: carbamoyl phosphate from bicarbonate
Step 1 of 1: carbamoyl-phosphate synthase (glutamine-hydrolyzing) (EC 6.3.5.5). Genes: carA (Lrub_0928, A0A0W0XUV1)
  hydrogencarbonate + L-glutamine + 2 ATP + H2O = carbamoyl phosphate + L-glutamate + 2 ADP + phosphate + 2 H(+) [RHEA:18633]
  L-glutamine + H2O = L-glutamate + NH4(+) [RHEA:15889]
Step 1 of 1: carbamoyl-phosphate synthase (glutamine-hydrolyzing) (EC 6.3.5.5); carbamoyl-phosphate synthase (ammonia) (EC 6.3.4.16). Genes: carB (Lrub_2072, A0A0W0XRJ2)
  hydrogencarbonate + L-glutamine + 2 ATP + H2O = carbamoyl phosphate + L-glutamate + 2 ADP + phosphate + 2 H(+) [RHEA:18633]
  hydrogencarbonate + NH4(+) + 2 ATP = carbamoyl phosphate + 2 ADP + phosphate + 2 H(+) [RHEA:18029]

Sub-pathway: L-arginine from L-ornithine and carbamoyl phosphate
Step 2 of 3: argininosuccinate synthase (EC 6.3.4.5). Genes: argG (Lrub_2391, A0A0W0XLT7)
  L-citrulline + L-aspartate + ATP = 2-(N(omega)-L-arginino)succinate + AMP + diphosphate + H(+) [RHEA:10932]
Step 3 of 3: argininosuccinate lyase (EC 4.3.2.1). Genes: argH (Lrub_2392, A0A0W0XM22)
  2-(N(omega)-L-arginino)succinate = fumarate + L-arginine [RHEA:24020]

Not placed at a step:
Other members. Genes: argR (Lrub_2387, A0A0W0XLX2)
